# Valine, leucine and isoleucine degradation - Gardnerella swidsinskii
KEGG pathway gsw00280
Organism: Gardnerella swidsinskii (Prokaryotes > Bacteria > Actinomycetota > Gardnerella)
Genes are placed on KEGG's reference pathway by orthology. The organism may not use every step.
Class: Metabolism > Amino acid metabolism

Reactions
  L-Leucine <=> 4-Methyl-2-oxopentanoate. L-Leucine + 2-Oxoglutarate <=> 4-Methyl-2-oxopentanoate + L-Glutamate (R01090, EC 2.6.1.42). Catalysed by branched-chain amino acid aminotransferase: K9E37_00945.
  Propanoyl-CoA => (S)-Methylmalonyl-CoA. ATP + Propanoyl-CoA + HCO3- <=> ADP + Orthophosphate + (S)-Methylmalonyl-CoA (R01859, EC 6.4.1.3). Catalysed by acetyl-CoA/propionyl-CoA/long-chain acyl-CoA carboxylase, biotin carboxylase, biotin carboxyl carrier protein: K9E37_02400.
  Acetyl-CoA <=> Acetoacetyl-CoA. 2 Acetyl-CoA <=> CoA + Acetoacetyl-CoA (R00238, EC 2.3.1.9). Catalysed by acetyl-CoA C-acetyltransferase: K9E37_04925.
  Acetyl-CoA + Acetoacetyl-CoA => (S)-3-Hydroxy-3-methylglutaryl-CoA. (S)-3-Hydroxy-3-methylglutaryl-CoA + CoA <=> Acetyl-CoA + H2O + Acetoacetyl-CoA (R01978, EC 2.3.3.10). Catalysed by hydroxymethylglutaryl-CoA synthase: K9E37_04915.
  L-Valine <=> 3-Methyl-2-oxobutanoic acid. L-Valine + 2-Oxoglutarate <=> 3-Methyl-2-oxobutanoic acid + L-Glutamate (R01214, EC 2.6.1.42). Catalysed by branched-chain amino acid aminotransferase: K9E37_00945.
  L-Isoleucine <=> (S)-3-Methyl-2-oxopentanoic acid. L-Isoleucine + 2-Oxoglutarate <=> (S)-3-Methyl-2-oxopentanoic acid + L-Glutamate (R02199, EC 2.6.1.42). Catalysed by branched-chain amino acid aminotransferase: K9E37_00945.
